L-tyrosine biosynthesis in Dyella monticola

Class: Amino-acid biosynthesis. Proteins placed by automatic annotation (unreviewed entries).

Sub-pathway: (4-hydroxyphenyl)pyruvate from prephenate (NAD(+) route)
Step 1 of 1: prephenate dehydrogenase (EC 1.3.1.12). Genes: DWU98_01245 (A0A370X8M7)
  prephenate + NAD(+) = 3-(4-hydroxyphenyl)pyruvate + CO2 + NADH [RHEA:13869]
